Inositol phosphate metabolism - Nitrosospira lacus
KEGG pathway nlc00562
Organism: Nitrosospira lacus (Prokaryotes > Bacteria > Betaproteobacteria > Nitrosospira)
The steps and any description are KEGG's general ones. This genome's genes are matched to them by orthology.
Class: Metabolism > Carbohydrate metabolism

Reactions:
  1D-myo-Inositol 3-phosphate => myo-Inositol. 1D-myo-Inositol 3-phosphate + H2O <=> myo-Inositol + Orthophosphate (R01187, EC 3.1.3.25). Catalysed by myo-inositol-1(or 4)-monophosphatase: EBAPG3_005490, EBAPG3_003990.
  1-Phosphatidyl-D-myo-inositol => Inositol 1-phosphate. 1-Phosphatidyl-D-myo-inositol + H2O <=> Inositol 1-phosphate + 1,2-Diacyl-sn-glycerol (R03332, EC 3.1.4.3). Catalysed by phospholipase C: EBAPG3_009920.
  Inositol 1-phosphate => myo-Inositol. Inositol 1-phosphate + H2O <=> myo-Inositol + Orthophosphate (R01185, EC 3.1.3.25). Catalysed by myo-inositol-1(or 4)-monophosphatase: EBAPG3_005490, EBAPG3_003990.
  Glycerone phosphate => D-Glyceraldehyde 3-phosphate. D-Glyceraldehyde 3-phosphate <=> Glycerone phosphate (R01015, EC 5.3.1.1). Catalysed by triosephosphate isomerase (TIM): EBAPG3_012525.
  myo-Inositol 4-phosphate => myo-Inositol. myo-Inositol 4-phosphate + H2O <=> myo-Inositol + Orthophosphate (R01186, EC 3.1.3.25). Catalysed by myo-inositol-1(or 4)-monophosphatase: EBAPG3_005490, EBAPG3_003990.
